# 940275 targets

Organism: Arabidopsis lyrata
Source: PlantRegMap
Method: promoter motif matches that lie in conserved elements or pass the FunTFBS conservation filter

Targets with a functional binding site (FunTFBS) (191):
311385 311551 315474 315481 316389 316857 318821 323459 324130 324277 326991 327396 327556 329411 331796 332329 332429 332733 334053 350793 354580 355122 358267 358793 470280
470335 470376 470446 470477 470771 470774 471477 472144 472278 474541 474763 474784 474819 474940 475021 475522 475527 476133 476172 476239 477100 477488 477567 477581 477973
478447 478478 478581 478956 478974 479057 479270 479495 480016 480276 480470 480880 480895 481346 481719 481759 482366 482750 482777 482896 482911 482935 483083 483184 483371
483594 483806 483843 483894 484096 484333 484426 484649 485521 485696 485760 485852 486140 486415 486545 487347 488686 489502 489982 490324 490537 490564 490755 491614 491803
492966 493104 493105 493181 493211 493377 493476 493706 493708 494761 495191 495249 496128 496706 496947 887529 889155 890921 891372 892230 894396 895001 900580 901512 903974
905233 905516 905775 910868 911029 914215 918785 920571 921160 922573 922801 923134 923767 924243 924991 925019 925268 927270 927841 928824 929612 929847 929873 931381 932186
933283 933501 934018 934520 934625 934753 934754 935149 935163 935213 935400 935552 935763 937179 938013 938123 938238 939358 940762 941029 941181 941940 942065 942456 943763
943775 944105 944293 945747 946622 946646 949400 950278 950369 950508 950741 951172 951308 951357 951828 951907

Targets with a motif in a conserved element (231):
485979, 486919, 484913, 487046, 938281, 312925, 475905, 481659, 328390, 909961, 493268, 497270, 476774, 938506, 492081, 939686, 902873, 495961, 485285, 472678, 487080, 477686, 919785, 488460, 486870,
900724, 915575, 487366, 907619, 353119, 474173, 484471, 492240, 481882, 486933, 486904, 481296, 944179, 359028, 899984, 940462, 943407, 945568, 478291, 900346, 483236, 951505, 889514, 479060, 475526,
476418, 496886, 943312, 472131, 488789, 495089, 929391, 481870, 926445, 340538, 477458, 494408, 482552, 919252, 476982, 928624, 920157, 482681, 901965, 484148, 908840, 486723, 892520, 902937, 496922,
952026, 470438, 471128, 907778, 902501, 476029, 897864, 487142, 481037, 492454, 479127, 943524, 494930, 345328, 482821, 495787, 472499, 487553, 492125, 940935, 488471, 496946, 479458, 475272, 497208,
492079, 946663, 913079, 926062, 486972, 314700, 493113, 889762, 930040, 318028, 483697, 482419, 913089, 474229, 933334, 496189, 488404, 472486, 490825, 919257, 471933, 487667, 490446, 478618, 900584,
490337, 488456, 492319, 916775, 943629, 485118, 483415, 313993, 313859, 320665, 928336, 936269, 356437, 926547, 486507, 490368, 492645, 484586, 320017, 478290, 932329, 494701, 492320, 483602, 482563,
904577, 359227, 940842, 945393, 489598, 474686, 317692, 474170, 490561, 937718, 339925, 486657, 495312, 945343, 314235, 338628, 923945, 488464, 934220, 935767, 489076, 493981, 481034, 472926, 312863,
492126, 358061, 355983, 477264, 487557, 321182, 486028, 489979, 487778, 491000, 479857, 940828, 491939, 904771, 486810, 328440, 899574, 319654, 476884, 894792, 350155, 356713, 480313, 940783, 489994,
490673, 938496, 913831, 481151, 483923, 486430, 490593, 483104, 495319, 471533, 491885, 938526, 939859, 481046, 494741, 483029, 479327, 493227, 486516, 938992, 486918, 495204, 497160, 477311, 495225,
894136, 937399, 493027, 312926, 473473, 475959
